Polypeptide chain elongation in Parasedimentitalea marina

Class: Protein biosynthesis. Proteins placed by automatic annotation (unreviewed entries).

Other members. Genes: efp (EBB79_15535, A0A3T0N548)
